Organism: Andreesenella acetica. Proteins placed by automatic annotation (unreviewed entries).

Sub-pathway: 2-hydroxy-3-oxobutyl phosphate from D-ribulose 5-phosphate
Step 1 of 1: 3,4-dihydroxy-2-butanone-4-phosphate synthase (EC 4.1.99.12); GTP cyclohydrolase II (EC 3.5.4.25). Genes: ribBA (CACET_c35190, A0A0D8IAV4)
  D-ribulose 5-phosphate = (2S)-2-hydroxy-3-oxobutyl phosphate + formate + H(+) [RHEA:18457]
  GTP + 4 H2O = 2,5-diamino-6-hydroxy-4-(5-phosphoribosylamino)-pyrimidine + formate + 2 phosphate + 3 H(+) [RHEA:23704]

Sub-pathway: 5-amino-6-(D-ribitylamino)uracil from GTP
Step 2 of 4: diaminohydroxyphosphoribosylaminopyrimidine deaminase (EC 3.5.4.26); 5-amino-6-(5-phosphoribosylamino)uracil reductase (EC 1.1.1.193). Genes: ribD (CACET_c35210, A0A0D8IBV0)
  2,5-diamino-6-hydroxy-4-(5-phosphoribosylamino)-pyrimidine + H2O + H(+) = 5-amino-6-(5-phospho-D-ribosylamino)uracil + NH4(+) [RHEA:21868]
  5-amino-6-(5-phospho-D-ribitylamino)uracil + NADP(+) = 5-amino-6-(5-phospho-D-ribosylamino)uracil + NADPH + H(+) [RHEA:17845]

Sub-pathway: riboflavin from 2-hydroxy-3-oxobutyl phosphate and 5-amino-6-(D-ribitylamino)uracil
Step 1 of 2: 6,7-dimethyl-8-ribityllumazine synthase (EC 2.5.1.78). Genes: ribH (CACET_c35180, A0A0D8IBG6)
  (2S)-2-hydroxy-3-oxobutyl phosphate + 5-amino-6-(D-ribitylamino)uracil = 6,7-dimethyl-8-(1-D-ribityl)lumazine + phosphate + 2 H2O + H(+) [RHEA:26152]

Pathway: riboflavin biosynthesis (cofactor biosynthesis) in Andreesenella acetica.
